Arginine biosynthesis - Cololabis saira (Pacific saury)
KEGG pathway csai00220
Organism: Cololabis saira (Pacific saury) (Eukaryotes > Animals > Fishes > other Teleostei)
The steps and any description are KEGG's general ones. This genome's genes are matched to them by orthology.
Class: Metabolism > Amino acid metabolism

[Urea cycle (module M00029, complete in this genome)]
1) Ammonia => Carbamoyl phosphate. 2 ATP + Ammonia + CO2 + H2O <=> 2 ADP + Orthophosphate + Carbamoyl phosphate (R00149, EC 6.3.4.16). Catalysed by carbamoyl-phosphate synthase (ammonia): cps1 (133446042).
2) Carbamoyl phosphate + L-Ornithine => L-Citrulline. Carbamoyl phosphate + L-Ornithine <=> Orthophosphate + L-Citrulline (R01398, EC 2.1.3.3). Catalysed by ornithine carbamoyltransferase: otc (133446395).
3) L-Citrulline + L-Aspartate => N-(L-Arginino)succinate. ATP + L-Citrulline + L-Aspartate <=> AMP + Diphosphate + N-(L-Arginino)succinate (R01954, EC 6.3.4.5). Catalysed by argininosuccinate synthase: ass1 (133455209).
4) N-(L-Arginino)succinate => L-Arginine + Fumarate. N-(L-Arginino)succinate <=> Fumarate + L-Arginine (R01086, EC 4.3.2.1). Catalysed by argininosuccinate lyase: asl (133460252).
5) L-Arginine => L-Ornithine + Urea. L-Arginine + H2O <=> L-Ornithine + Urea (R00551, EC 3.5.3.1). Catalysed by arginase: arg1 (133419760), arg2 (133462480).

[Ornithine-ammonia cycle (module M00978, partly present)]
1) Ammonia => L-Glutamine. ATP + L-Glutamate + Ammonia <=> ADP + Orthophosphate + L-Glutamine (R00253, EC 6.3.1.2). Catalysed by glutamine synthetase: glula (133452727), 133454756.
2) L-Glutamine => Carbamoyl phosphate. 2 ATP + L-Glutamine + HCO3- + H2O <=> 2 ADP + Orthophosphate + L-Glutamate + Carbamoyl phosphate (R00575, EC 6.3.5.5). Catalysed by carbamoyl-phosphate synthase / aspartate carbamoyltransferase / dihydroorotase: cad (133464431).
3) Carbamoyl phosphate => L-Citrulline. Reaction R01398 (otc), as in step 2 of module M00029.
4) L-Citrulline => N-(L-Arginino)succinate. Reaction R01954 (ass1), as in step 3 of module M00029.
5) N-(L-Arginino)succinate => L-Arginine. Reaction R01086 (asl), as in step 4 of module M00029.
6) L-Arginine => CO2 + Ammonia. Reaction R13308. No gene is listed for this step.

[Further reactions]
  L-Glutamate => N-Acetyl-L-glutamate. Acetyl-CoA + L-Glutamate <=> CoA + N-Acetyl-L-glutamate (R00259, EC 2.3.1.1). Catalysed by N-acetylglutamate synthase: nags (133421521).
  N-Acetylornithine => L-Ornithine. N-Acetylornithine + H2O <=> Acetate + L-Ornithine (R00669, EC 3.5.1.14). Catalysed by aminoacylase: 133448561.
  L-Glutamate <=> Ammonia. L-Glutamate + NAD+ + H2O <=> 2-Oxoglutarate + Ammonia + NADH + H+ (R00243, EC 1.4.1.3). Catalysed by glutamate dehydrogenase (NAD(P)+): glud1b (133419653), 133463963.
  L-Glutamate <=> Ammonia. L-Glutamate + NADP+ + H2O <=> 2-Oxoglutarate + Ammonia + NADPH + H+ (R00248, EC 1.4.1.3). Catalysed by glutamate dehydrogenase (NAD(P)+): glud1b, 133463963.
  L-Arginine <=> L-Citrulline. 2 L-Arginine + 4 Oxygen + 3 NADPH + 3 H+ <=> 2 Nitric oxide + 2 L-Citrulline + 3 NADP+ + 4 H2O (R00557, EC 1.14.13.39). Catalysed by nitric-oxide synthase, brain: nos1 (133450964).
  L-Glutamine => Ammonia. L-Glutamine + H2O <=> L-Glutamate + Ammonia (R00256, EC 3.5.1.2, 6.3.5.5). Catalysed by glutaminase: glsa (133425427), glsb (133446082), gls2b (133448353), 133456808; carbamoyl-phosphate synthase / aspartate carbamoyltransferase / dihydroorotase: cad.
  2-Oxoglutarate => L-Glutamate. L-Alanine + 2-Oxoglutarate <=> Pyruvate + L-Glutamate (R00258, EC 2.6.1.2). Catalysed by alanine transaminase: si:ch211-217a12.1 (133423250), 133452772, gpt (133452839).
  2-Oxoglutarate => L-Glutamate. L-Aspartate + 2-Oxoglutarate <=> Oxaloacetate + L-Glutamate (R00355, EC 2.6.1.1). Catalysed by aspartate aminotransferase, cytoplasmic: 133448833, got1 (133463893); aspartate aminotransferase, mitochondrial: got2b (133462668).

[Modules complete in this genome]
  Urea cycle (M00029)
  Arginine biosynthesis, ornithine => arginine (M00844)
